L-arginine biosynthesis in Micromonospora violae

Class: Amino-acid biosynthesis. Proteins placed by automatic annotation (unreviewed entries).

Sub-pathway: N(2)-acetyl-L-ornithine from L-glutamate
Step 1 of 4: amino-acid N-acetyltransferase (EC 2.3.1.1); glutamate N-acetyltransferase (EC 2.3.1.35). Genes: argJ (EV382_0907, A0A4Q7U9T0)
  L-glutamate + acetyl-CoA = N-acetyl-L-glutamate + CoA + H(+) [RHEA:24292]
  N(2)-acetyl-L-ornithine + L-glutamate = N-acetyl-L-glutamate + L-ornithine [RHEA:15349]
Step 2 of 4: acetylglutamate kinase (EC 2.7.2.8). Genes: argB (EV382_0908, A0A4Q7U9V1)
  N-acetyl-L-glutamate + ATP = N-acetyl-L-glutamyl 5-phosphate + ADP [RHEA:14629]
Step 3 of 4: N-acetyl-gamma-glutamyl-phosphate reductase (EC 1.2.1.38). Genes: argC (EV382_0906, A0A4Q7UAV6)
  N-acetyl-L-glutamate 5-semialdehyde + phosphate + NADP(+) = N-acetyl-L-glutamyl 5-phosphate + NADPH + H(+) [RHEA:21588]
Step 4 of 4: acetylornithine transaminase (EC 2.6.1.11). Genes: argD (EV382_0909, A0A4Q7U9M4)
  N(2)-acetyl-L-ornithine + 2-oxoglutarate = N-acetyl-L-glutamate 5-semialdehyde + L-glutamate [RHEA:18049]

Sub-pathway: carbamoyl phosphate from bicarbonate
Step 1 of 1: carbamoyl-phosphate synthase (glutamine-hydrolyzing) (EC 6.3.5.5). Genes: carA (EV382_0870, A0A4Q7UE32)
  hydrogencarbonate + L-glutamine + 2 ATP + H2O = carbamoyl phosphate + L-glutamate + 2 ADP + phosphate + 2 H(+) [RHEA:18633]
  L-glutamine + H2O = L-glutamate + NH4(+) [RHEA:15889]
Step 1 of 1: carbamoyl-phosphate synthase (glutamine-hydrolyzing) (EC 6.3.5.5); carbamoyl-phosphate synthase (ammonia) (EC 6.3.4.16). Genes: carB (EV382_0871, A0A4V2FNL5)
  hydrogencarbonate + L-glutamine + 2 ATP + H2O = carbamoyl phosphate + L-glutamate + 2 ADP + phosphate + 2 H(+) [RHEA:18633]
  hydrogencarbonate + NH4(+) + 2 ATP = carbamoyl phosphate + 2 ADP + phosphate + 2 H(+) [RHEA:18029]

Sub-pathway: L-arginine from L-ornithine and carbamoyl phosphate
Step 2 of 3: argininosuccinate synthase (EC 6.3.4.5). Genes: argG (EV382_3077, A0A4Q7UEW4)
  L-citrulline + L-aspartate + ATP = 2-(N(omega)-L-arginino)succinate + AMP + diphosphate + H(+) [RHEA:10932]
Step 3 of 3: argininosuccinate lyase (EC 4.3.2.1). Genes: argH (EV382_0912, A0A4V6ME31)
  2-(N(omega)-L-arginino)succinate = fumarate + L-arginine [RHEA:24020]

Not placed at a step:
Other members. Genes: argR (EV382_0911, A0A4Q7UE74)
